Gluconeogenesis in Anaerococcus hydrogenalis ACS-025-V-Sch4

Class: Carbohydrate biosynthesis. Proteins placed by automatic annotation (unreviewed entries).

Member: fructose-bisphosphatase (EC 3.1.3.11). Genes: fbp (HMPREF9246_0083, F0H2Y4)
  beta-D-fructose 1,6-bisphosphate + H2O = beta-D-fructose 6-phosphate + phosphate [RHEA:11064]
Member: glucose-6-phosphate isomerase (EC 5.3.1.9). Genes: pgi (HMPREF9246_1926, F0H146)
  alpha-D-glucose 6-phosphate = beta-D-fructose 6-phosphate [RHEA:11816]
Member: triose-phosphate isomerase (EC 5.3.1.1). Genes: tpiA (HMPREF9246_0718, F0GZN6), tpiA (HMPREF9246_1354, F0H1Z6)
  D-glyceraldehyde 3-phosphate = dihydroxyacetone phosphate [RHEA:18585]
Member: L-serine ammonia-lyase (EC 4.3.1.17). Genes: sdaAB (HMPREF9246_1606, F0GY60), sdaAB (HMPREF9246_0873, F0H1A9)
  L-serine = pyruvate + NH4(+) [RHEA:19169]
